Organism: Mycolicibacterium chubuense NBB4. Proteins placed by automatic annotation (unreviewed entries).

Sub-pathway: S-methyl-5-thio-alpha-D-ribose 1-phosphate from S-methyl-5'-thioadenosine (phosphorylase route)
Step 1 of 1: S-methyl-5'-thioadenosine phosphorylase (EC 2.4.2.28). Genes: mtnP (Mycch_0654, I4BDW5)
  S-methyl-5'-thioadenosine + phosphate = 5-(methylsulfanyl)-alpha-D-ribose 1-phosphate + adenine [RHEA:11852]

Pathway: L-methionine biosynthesis via salvage pathway (amino-acid biosynthesis) in Mycolicibacterium chubuense NBB4.
